superpathway of adenosine nucleotides de novo biosynthesis I

Organism: Amborella trichopoda
Source: AmborellaCyc enzyme list, placed on PMN pathways by enzyme name (computationally predicted pathway/genome database)

Steps:
[adenosine ribonucleotides de novo biosynthesis]
1. L-aspartate + IMP + GTP => adenylosuccinate + phosphate + GDP + 2 H+ (EC 6.3.4.4; ADENYLOSUCCINATE-SYNTHASE-RXN)
   enzyme: adenylosuccinate synthetase, encoded by V1.0_SCAFFOLD00022.387
2. adenylosuccinate => AMP + fumarate (EC 4.3.2.2; AMPSYN-RXN)
   enzyme: adenylosuccinate lyase, encoded by V1.0_SCAFFOLD00136.20, V1.0_SCAFFOLD00005.120
3. ATP + AMP <=> 2 ADP (EC 2.7.4.3; ADENYL-KIN-RXN)
   enzyme: adenylate kinase, encoded by V1.0_SCAFFOLD00029.237, V1.0_SCAFFOLD00029.130, V1.0_SCAFFOLD00026.52, V1.0_SCAFFOLD00010.47, V1.0_SCAFFOLD00005.121, V1.0_SCAFFOLD00005.185, V1.0_SCAFFOLD00071.171
[adenosine deoxyribonucleotides de novo biosynthesis I]
4. ADP + a reduced thioredoxin => dADP + an oxidized thioredoxin + H2O (EC 1.17.4.1; ADPREDUCT-RXN)
5. ATP + dADP => ADP + dATP (EC 2.7.4.6; DADPKIN-RXN)
   no enzyme is linked to this step in the database

Genes (10): V1.0_SCAFFOLD00022.387, V1.0_SCAFFOLD00136.20, V1.0_SCAFFOLD00005.120, V1.0_SCAFFOLD00029.237, V1.0_SCAFFOLD00029.130, V1.0_SCAFFOLD00026.52, V1.0_SCAFFOLD00010.47, V1.0_SCAFFOLD00005.121, V1.0_SCAFFOLD00005.185, V1.0_SCAFFOLD00071.171

Identifier: PWY-7229
Pathway class: Purine Nucleotide De Novo Biosynthesis
Sub-pathways: adenosine ribonucleotides de novo biosynthesis
Linked pathways: L-aspartate -> L-aspartate biosynthesis; IMP -> Inosine-5'-phosphate Biosynthesis
Evidence in the reference record: computational

Summary (from the reference record of this pathway):
The first purine nucleotide that is synthesized de novo is IMP (IMP). IMP is converted to adenylo-succinate by the enzyme adenylosuccinate synthetase, and the latter is converted to the first adenosine nucleotide, AMP (AMP), by the action of adenylosuccinate lyase. AMP is phosphorylated to ADP and subsequently to ATP. While the first phosphorylation is catalyzed by the dedicated enzyme adenylate kinase, reactions that convert ADP to ATP are numerous and found in multiple pathways, including fueling pathways such as anaerobic respiration, TCA-aerobic respiration, fermentation, and glycolysis. However, a major source for this conversion is the ATP synthase complex, which is membrane bound and utilizes the proton gradient across membranes to phosphorylate ADP. This is the reaction depicted in this pathway. ADP can also be converted to the deoxy form dADP (dADP) by the enzyme nucleoside diphosphate reductase. Once formed, dADP can be phosphorylated into the DNA building block dATP by the broad substrate range enzyme nucleoside diphosphate kinase. In bacterial systems genetic studies indicate that the majority of de novo purine biosynthetic genes are unlinked but may act as a single unit of regulation controlled by the `purR' repressor protein [PMID 2404765].
